DTDP-L-rhamnose biosynthesis in Flavobacterium rivulicola

Class: Carbohydrate biosynthesis. Proteins placed by automatic annotation (unreviewed entries).

Member: dTDP-4-dehydrorhamnose 3,5-epimerase (EC 5.1.3.13). Genes: rfbC (HKT18_02415, A0A7Y3R6Y1)
  dTDP-4-dehydro-6-deoxy-alpha-D-glucose = dTDP-4-dehydro-beta-L-rhamnose [RHEA:16969]
Member: dTDP-4-dehydrorhamnose reductase (EC 1.1.1.133). Genes: rfbD (HKT18_02410, A0A7Y3VXV9)
  dTDP-beta-L-rhamnose + NADP(+) = dTDP-4-dehydro-beta-L-rhamnose + NADPH + H(+) [RHEA:21796]
